EMBL GEMs Micrococcus lylae NBRC 15355: Oxidative Phosphorylation
Organism: Micrococcus lylae NBRC 15355
10 reactions and 14 genes.
The model file names no subsystems; reactions are grouped by the subsystem or pathway that their identifiers have in BiGG, VMH, KEGG or MetaCyc, so a group may be only a fragment of its pathway.

1. Cytochrome oxidase bo3 (ubiquinol-8: 4 protons) (periplasm) (CYTBO3_4pp)
   4 H+ [cytosol] + 0.5 O2 [cytosol] + Ubiquinol-8 [cytosol] → H2O [cytosol] + Ubiquinone-8 [cytosol] + 4 H+ [periplasm]

2. D-lactate dehydrogenase (LDH_D2)
   D-Lactate + Ubiquinone-8 → Pyruvate + Ubiquinol-8  (cytosol)
   Genes: WP_067189969.1

3. Pyruvate oxidase (POX)
   H2O + Pyruvate + Ubiquinone-8 → Acetate + CO2 + Ubiquinol-8  (cytosol)
   Genes: WP_067189297.1

4. L-Lactate dehydrogenase (ubiquinone) (L_LACD2), EC 1.1.2.3
   L-Lactate + Ubiquinone-8 → Pyruvate + Ubiquinol-8  (cytosol)
   Genes: WP_067189724.1 or (WP_067189543.1 and WP_067189545.1 and WP_067189547.1)

5. L-Lactate dehydrogenase (menaquinone) (L_LACD3), EC 1.1.2.3
   L-Lactate + Menaquinone 8 → Menaquinol 8 + Pyruvate  (cytosol)
   Genes: WP_067189724.1 or (WP_067189543.1 and WP_067189545.1 and WP_067189547.1)

6. NADPH Quinone Reductase (Ubiquinone-8) (NADPHQR2)
   H+ + NADPH + Ubiquinone-8 → NADP+ + Ubiquinol-8  (cytosol)
   Genes: WP_082740008.1

7. QRr
   H+ + NADPH + Ubiquinone → NADP+ + Ubiquinol  (cytosol)
   Genes: WP_082740033.1

8. Thioredoxin reductase (NADPH) (TRDR), EC 1.8.1.9
   H+ + NADPH + Oxidized thioredoxin → NADP+ + Reduced thioredoxin  (cytosol)
   Genes: WP_067190655.1 or WP_067191327.1 or (WP_067191327.1 and WP_067191329.1)

9. CYO1a
   2 H+ [cytosol] + 2 Ferricytochrome c [cytosol] + Ubiquinol [cytosol] → 2 H+ [extracellular space] + 2 Ferrocytochrome c C42H53FeN8O6S2 [cytosol] + Ubiquinone [cytosol]
   Genes: WP_067190604.1 and WP_067190606.1 and WP_067190609.1

10. CYO1b
   0.5 O2 + 2 Ferrocytochrome c C42H53FeN8O6S2 → H2O + 2 Ferricytochrome c  (cytosol)